Pathway: Novobiocin biosynthesis - Corynebacterium singulare
KEGG pathway csx00401
Organism: Corynebacterium singulare (Prokaryotes > Bacteria > Actinomycetota > Corynebacterium)
Derived from the reference map by orthology, which does not show that the pathway is active here.
Class: Metabolism > Biosynthesis of other secondary metabolites

Reactions:
L-Tyrosine <=> 3-(4-Hydroxyphenyl)pyruvate. L-Tyrosine + 2-Oxoglutarate <=> 3-(4-Hydroxyphenyl)pyruvate + L-Glutamate (R00734, EC 2.6.1.9). Catalysed by histidinol-phosphate aminotransferase: CSING_00640, CSING_03625, hisC (CSING_08805).
Prephenate => 3-(4-Hydroxyphenyl)pyruvate. Prephenate + NAD+ <=> 3-(4-Hydroxyphenyl)pyruvate + CO2 + NADH + H+ (R01728, EC 1.3.1.12). Catalysed by prephenate dehydrogenase: tyrA (CSING_00805).
